# Propanoate metabolism - Enterobacteriaceae endosymbiont of Plateumaris pusilla
KEGG pathway eep00640
Organism: Enterobacteriaceae endosymbiont of Plateumaris pusilla (Prokaryotes > Bacteria > Enterobacteria > unclassified Enterobacteriaceae)
Projected from a reference pathway through KEGG orthologs, so not all of it need apply to this organism.
Class: Metabolism > Carbohydrate metabolism

[Reactions]
Propanoyl phosphate <=> Propanoyl-CoA. Propanoyl-CoA + Orthophosphate <=> Propanoyl phosphate + CoA (R00921, EC 2.3.1.8). Catalysed by phosphate acetyltransferase: GJT83_00355.
Enzyme N6-(dihydrolipoyl)lysine => Enzyme N6-(lipoyl)lysine. Enzyme N6-(dihydrolipoyl)lysine + NAD+ <=> Enzyme N6-(lipoyl)lysine + NADH + H+ (R07618, EC 1.8.1.4). Catalysed by dihydrolipoyl dehydrogenase: lpdA (GJT83_01130).
Propanoate <=> Propanoyl phosphate. ATP + Propanoate <=> ADP + Propanoyl phosphate (R01353, EC 2.7.2.1). Catalysed by acetate kinase: GJT83_00360.
